# FANhyb_rscf00001592.1.g00002.1 targets

Organism: Fragaria x ananassa
Source: PlantRegMap
Method: promoter scan with the factor's binding motif, no further support

Genes with the motif in their promoter (311):
FANhyb_icon00000360_a.1.g00001.1, FANhyb_icon00000566_a.1.g00001.1, FANhyb_icon00000728_a.1.g00001.1, FANhyb_icon00000927_a.1.g00001.1, FANhyb_icon00000951_a.1.g00001.1, FANhyb_icon00000987_a.1.g00001.1, FANhyb_icon00001091_a.1.g00001.1, FANhyb_icon00001156_a.1.g00001.1, FANhyb_icon00001159_a.1.g00001.1, FANhyb_icon00001269_a.1.g00001.1, FANhyb_icon00001529_a.1.g00001.1, FANhyb_icon00001595_a.1.g00001.1, FANhyb_icon00002162_a.1.g00001.1, FANhyb_icon00002226_a.1.g00001.1, FANhyb_icon00002748_a.1.g00001.1, FANhyb_icon00003341_a.1.g00001.1, FANhyb_icon00003377_a.1.g00001.1, FANhyb_icon00003675_a.1.g00001.1, FANhyb_icon00003744_a.1.g00001.1, FANhyb_icon00003953_a.1.g00001.1, FANhyb_icon00004480_a.1.g00001.1, FANhyb_icon00004828_a.1.g00001.1, FANhyb_icon00005072_a.1.g00001.1, FANhyb_icon00005108_a.1.g00001.1, FANhyb_icon00005955_a.1.g00001.1,
FANhyb_icon00006083_a.1.g00001.1, FANhyb_icon00006376_a.1.g00001.1, FANhyb_icon00006498_a.1.g00001.1, FANhyb_icon00006795_a.1.g00001.1, FANhyb_icon00006811_a.1.g00001.1, FANhyb_icon00007116_a.1.g00001.1, FANhyb_icon00007532_a.1.g00001.1, FANhyb_icon00007732_a.1.g00001.1, FANhyb_icon00008045_a.1.g00001.1, FANhyb_icon00009352_a.1.g00001.1, FANhyb_icon00009964_a.1.g00001.1, FANhyb_icon00009988_a.1.g00001.1, FANhyb_icon00010123_a.1.g00001.1, FANhyb_icon00010537_a.1.g00001.1, FANhyb_icon00010774_a.1.g00001.1, FANhyb_icon00011028_a.1.g00001.1, FANhyb_icon00012720_a.1.g00001.1, FANhyb_icon00015136_a.1.g00001.1, FANhyb_icon00016791_a.1.g00001.1, FANhyb_icon00016902_a.1.g00001.1, FANhyb_icon00017331_a.1.g00001.1, FANhyb_icon00017955_a.1.g00001.1, FANhyb_icon00018133_a.1.g00001.1, FANhyb_icon00019665_a.1.g00001.1, FANhyb_icon00020014_a.1.g00001.1,
FANhyb_icon00020358_a.1.g00001.1, FANhyb_icon00021071_a.1.g00001.1, FANhyb_icon00021192_a.1.g00001.1, FANhyb_icon00021469_a.1.g00001.1, FANhyb_icon00022909_a.1.g00001.1, FANhyb_icon00023013_a.1.g00001.1, FANhyb_icon00025007_a.1.g00001.1, FANhyb_icon00027075_a.1.g00001.1, FANhyb_icon00027500_a.1.g00001.1, FANhyb_icon00027580_a.1.g00001.1, FANhyb_icon00028900_a.1.g00001.1, FANhyb_icon00030427_a.1.g00001.1, FANhyb_icon00033921_a.1.g00001.1, FANhyb_icon00035047_a.1.g00001.1, FANhyb_icon00037545_a.1.g00001.1, FANhyb_icon00038204_a.1.g00001.1, FANhyb_icon00038908_a.1.g00001.1, FANhyb_icon00042200_a.1.g00001.1, FANhyb_icon00043996_a.1.g00001.1, FANhyb_icon00044780_a.1.g00001.1, FANhyb_icon00050107_a.1.g00001.1, FANhyb_icon00050109_a.1.g00001.1, FANhyb_icon00051286_a.1.g00001.1, FANhyb_icon00052238_a.1.g00001.1, FANhyb_icon00055720_a.1.g00001.1,
FANhyb_icon00060575_a.1.g00001.1, FANhyb_icon00060685_a.1.g00001.1, FANhyb_icon15793002_s.1.g00001.1, FANhyb_icon16838524_o.1.g00001.1, FANhyb_icon17694399_o.1.g00001.1, FANhyb_icon17764027_s.1.g00001.1, FANhyb_icon18045791_s.1.g00001.1, FANhyb_icon18353955_o.1.g00001.1, FANhyb_icon18787723_s.1.g00001.1, FANhyb_icon19325071_s.1.g00001.1, FANhyb_icon19515675_s.1.g00001.1, FANhyb_icon19739415_s.1.g00001.1, FANhyb_icon19915899_s.1.g00001.1, FANhyb_icon20014751_s.1.g00001.1, FANhyb_icon20270107_s.1.g00001.1, FANhyb_icon20408417_s.1.g00001.1, FANhyb_icon20503823_s.1.g00001.1, FANhyb_icon20523303_s.1.g00001.1, FANhyb_icon20658720_s.1.g00001.1, FANhyb_iscf00174814_s.1.g00001.1, FANhyb_iscf00174814_s.1.g00002.1, FANhyb_iscf00364895_s.1.g00001.1, FANhyb_iscf00381371_2_s.1.g00001.1, FANhyb_rscf00000001.1.g00015.1, FANhyb_rscf00000001.1.g00016.1,
FANhyb_rscf00000001.1.g00017.1, FANhyb_rscf00000001.1.g00033.1, FANhyb_rscf00000003.1.g00040.1, FANhyb_rscf00000003.1.g00048.1, FANhyb_rscf00000007.1.g00004.1, FANhyb_rscf00000013.1.g00003.1, FANhyb_rscf00000014.1.g00007.1, FANhyb_rscf00000016.1.g00021.1, FANhyb_rscf00000019.1.g00019.1, FANhyb_rscf00000019.1.g00020.1, FANhyb_rscf00000019.1.g00022.1, FANhyb_rscf00000020.1.g00024.1, FANhyb_rscf00000021.1.g00032.1, FANhyb_rscf00000034.1.g00011.1, FANhyb_rscf00000036.1.g00005.1, FANhyb_rscf00000043.1.g00012.1, FANhyb_rscf00000044.1.g00011.1, FANhyb_rscf00000046.1.g00016.1, FANhyb_rscf00000048.1.g00021.1, FANhyb_rscf00000054.1.g00014.1, FANhyb_rscf00000054.1.g00015.1, FANhyb_rscf00000058.1.g00001.1, FANhyb_rscf00000065.1.g00019.1, FANhyb_rscf00000078.1.g00013.1, FANhyb_rscf00000079.1.g00006.1,
FANhyb_rscf00000080.1.g00008.1, FANhyb_rscf00000081.1.g00015.1, FANhyb_rscf00000088.1.g00008.1, FANhyb_rscf00000089.1.g00018.1, FANhyb_rscf00000097.1.g00014.1, FANhyb_rscf00000098.1.g00013.1, FANhyb_rscf00000101.1.g00016.1, FANhyb_rscf00000105.1.g00007.1, FANhyb_rscf00000109.1.g00005.1, FANhyb_rscf00000123.1.g00011.1, FANhyb_rscf00000135.1.g00016.1, FANhyb_rscf00000136.1.g00006.1, FANhyb_rscf00000136.1.g00018.1, FANhyb_rscf00000143.1.g00004.1, FANhyb_rscf00000148.1.g00004.1, FANhyb_rscf00000152.1.g00015.1, FANhyb_rscf00000154.1.g00012.1, FANhyb_rscf00000156.1.g00011.1, FANhyb_rscf00000161.1.g00016.1, FANhyb_rscf00000164.1.g00001.1, FANhyb_rscf00000167.1.g00009.1, FANhyb_rscf00000180.1.g00012.1, FANhyb_rscf00000186.1.g00001.1, FANhyb_rscf00000190.1.g00004.1, FANhyb_rscf00000190.1.g00005.1,
FANhyb_rscf00000204.1.g00006.1, FANhyb_rscf00000214.1.g00012.1, FANhyb_rscf00000227.1.g00013.1, FANhyb_rscf00000234.1.g00001.1, FANhyb_rscf00000234.1.g00002.1, FANhyb_rscf00000268.1.g00006.1, FANhyb_rscf00000281.1.g00001.1, FANhyb_rscf00000282.1.g00007.1, FANhyb_rscf00000283.1.g00004.1, FANhyb_rscf00000285.1.g00010.1, FANhyb_rscf00000287.1.g00006.1, FANhyb_rscf00000294.1.g00009.1, FANhyb_rscf00000301.1.g00011.1, FANhyb_rscf00000335.1.g00001.1, FANhyb_rscf00000343.1.g00002.1, FANhyb_rscf00000343.1.g00003.1, FANhyb_rscf00000343.1.g00004.1, FANhyb_rscf00000348.1.g00010.1, FANhyb_rscf00000349.1.g00007.1, FANhyb_rscf00000363.1.g00007.1, FANhyb_rscf00000368.1.g00010.1, FANhyb_rscf00000394.1.g00004.1, FANhyb_rscf00000409.1.g00007.1, FANhyb_rscf00000417.1.g00004.1, FANhyb_rscf00000417.1.g00007.1,
FANhyb_rscf00000428.1.g00004.1, FANhyb_rscf00000445.1.g00006.1, FANhyb_rscf00000467.1.g00008.1, FANhyb_rscf00000467.1.g00010.1, FANhyb_rscf00000499.1.g00009.1, FANhyb_rscf00000503.1.g00002.1, FANhyb_rscf00000506.1.g00002.1, FANhyb_rscf00000520.1.g00007.1, FANhyb_rscf00000523.1.g00003.1, FANhyb_rscf00000523.1.g00004.1, FANhyb_rscf00000532.1.g00001.1, FANhyb_rscf00000554.1.g00006.1, FANhyb_rscf00000565.1.g00006.1, FANhyb_rscf00000569.1.g00002.1, FANhyb_rscf00000603.1.g00006.1, FANhyb_rscf00000617.1.g00005.1, FANhyb_rscf00000619.1.g00007.1, FANhyb_rscf00000624.1.g00007.1, FANhyb_rscf00000639.1.g00002.1, FANhyb_rscf00000643.1.g00001.1, FANhyb_rscf00000710.1.g00001.1, FANhyb_rscf00000710.1.g00003.1, FANhyb_rscf00000722.1.g00006.1, FANhyb_rscf00000730.1.g00007.1, FANhyb_rscf00000734.1.g00002.1,
FANhyb_rscf00000756.1.g00002.1, FANhyb_rscf00000760.1.g00006.1, FANhyb_rscf00000767.1.g00002.1, FANhyb_rscf00000771.1.g00003.1, FANhyb_rscf00000773.1.g00004.1, FANhyb_rscf00000793.1.g00004.1, FANhyb_rscf00000798.1.g00006.1, FANhyb_rscf00000805.1.g00003.1, FANhyb_rscf00000815.1.g00004.1, FANhyb_rscf00000824.1.g00008.1, FANhyb_rscf00000848.1.g00003.1, FANhyb_rscf00000861.1.g00005.1, FANhyb_rscf00000872.1.g00006.1, FANhyb_rscf00000903.1.g00001.1, FANhyb_rscf00000904.1.g00003.1, FANhyb_rscf00000904.1.g00004.1, FANhyb_rscf00000920.1.g00007.1, FANhyb_rscf00000924.1.g00001.1, FANhyb_rscf00000928.1.g00005.1, FANhyb_rscf00000933.1.g00003.1, FANhyb_rscf00000935.1.g00005.1, FANhyb_rscf00000954.1.g00001.1, FANhyb_rscf00000962.1.g00006.1, FANhyb_rscf00000980.1.g00005.1, FANhyb_rscf00000989.1.g00004.1,
FANhyb_rscf00000990.1.g00003.1, FANhyb_rscf00000990.1.g00004.1, FANhyb_rscf00001000.1.g00002.1, FANhyb_rscf00001056.1.g00001.1, FANhyb_rscf00001063.1.g00003.1, FANhyb_rscf00001069.1.g00003.1, FANhyb_rscf00001084.1.g00001.1, FANhyb_rscf00001084.1.g00002.1, FANhyb_rscf00001173.1.g00006.1, FANhyb_rscf00001219.1.g00008.1, FANhyb_rscf00001221.1.g00004.1, FANhyb_rscf00001230.1.g00003.1, FANhyb_rscf00001251.1.g00002.1, FANhyb_rscf00001278.1.g00002.1, FANhyb_rscf00001279.1.g00002.1, FANhyb_rscf00001313.1.g00006.1, FANhyb_rscf00001333.1.g00004.1, FANhyb_rscf00001339.1.g00003.1, FANhyb_rscf00001423.1.g00001.1, FANhyb_rscf00001465.1.g00001.1, FANhyb_rscf00001496.1.g00002.1, FANhyb_rscf00001506.1.g00002.1, FANhyb_rscf00001555.1.g00002.1, FANhyb_rscf00001609.1.g00004.1, FANhyb_rscf00001615.1.g00004.1,
FANhyb_rscf00001707.1.g00001.1, FANhyb_rscf00001709.1.g00002.1, FANhyb_rscf00001761.1.g00001.1, FANhyb_rscf00001778.1.g00001.1, FANhyb_rscf00001833.1.g00003.1, FANhyb_rscf00001869.1.g00001.1, FANhyb_rscf00001880.1.g00001.1, FANhyb_rscf00001880.1.g00002.1, FANhyb_rscf00001947.1.g00002.1, FANhyb_rscf00001992.1.g00002.1, FANhyb_rscf00001997.1.g00001.1, FANhyb_rscf00002037.1.g00001.1, FANhyb_rscf00002142.1.g00002.1, FANhyb_rscf00002184.1.g00002.1, FANhyb_rscf00002185.1.g00001.1, FANhyb_rscf00002342.1.g00003.1, FANhyb_rscf00002352.1.g00002.1, FANhyb_rscf00002359.1.g00003.1, FANhyb_rscf00002366.1.g00001.1, FANhyb_rscf00002452.1.g00002.1, FANhyb_rscf00002574.1.g00001.1, FANhyb_rscf00002574.1.g00002.1, FANhyb_rscf00002706.1.g00001.1, FANhyb_rscf00002723.1.g00002.1, FANhyb_rscf00002783.1.g00001.1,
FANhyb_rscf00002894.1.g00002.1, FANhyb_rscf00002894.1.g00003.1, FANhyb_rscf00003126.1.g00001.1, FANhyb_rscf00003182.1.g00002.1, FANhyb_rscf00003190.1.g00001.1, FANhyb_rscf00003190.1.g00002.1, FANhyb_rscf00003190.1.g00003.1, FANhyb_rscf00003221.1.g00001.1, FANhyb_rscf00003276.1.g00001.1, FANhyb_rscf00003315.1.g00001.1, FANhyb_rscf00003441.1.g00001.1, FANhyb_rscf00003613.1.g00002.1, FANhyb_rscf00004011.1.g00001.1, FANhyb_rscf00004068.1.g00001.1, FANhyb_rscf00004070.1.g00001.1, FANhyb_rscf00004303.1.g00002.1, FANhyb_rscf00004336.1.g00001.1, FANhyb_rscf00004361.1.g00001.1, FANhyb_rscf00004465.1.g00001.1, FANhyb_rscf00005061.1.g00001.1, FANhyb_rscf00005207.1.g00001.1, FANhyb_rscf00005279.1.g00001.1, FANhyb_rscf00005322.1.g00001.1, FANhyb_rscf00005423.1.g00001.1, FANhyb_rscf00005495.1.g00001.1,
FANhyb_rscf00006205.1.g00001.1, FANhyb_rscf00006355.1.g00001.1, FANhyb_rscf00006392.1.g00001.1, FANhyb_rscf00006451.1.g00001.1, FANhyb_rscf00006454.1.g00001.1, FANhyb_rscf00006595.1.g00001.1, FANhyb_rscf00006728.1.g00001.1, FANhyb_rscf00006917.1.g00001.1, FANhyb_rscf00007039.1.g00001.1, FANhyb_rscf00007543.1.g00001.1, FANhyb_rscf00007606.1.g00001.1
